A KEGG organism pathway
Organism: Hymenobacter weizhouensis (Prokaryotes > Bacteria > Bacteroidota > Hymenobacter)
The steps and any description are KEGG's general ones. This genome's genes are matched to them by orthology.
Only part of this genome's gene assignments is listed here.

Interactions and regulation (reference wiring, genes placed by orthology)
* Key: -> activation, -| inhibition, => induced expression, =| repressed expression, --- binding, -+- dissociation, ..> indirect effect, -/- lost interaction, ... state change.
* Orthophosphate is linked to OIS53_18575 [phoR] (relation type not given)

Genes
* OIS53_08030: glycoside hydrolase family 9 protein [K01179; EC 3.2.1.4]
* rpoN (OIS53_13765): RNA polymerase sigma-54 factor [K03092]
* OIS53_06215: CheB methylesterase domain-containing protein [K03412; EC 3.1.1.61, 3.5.1.44]
* OIS53_07375: chemotaxis protein CheB [K03412; EC 3.1.1.61, 3.5.1.44]
* OIS53_18575: HAMP domain-containing histidine kinase [K07636; EC 2.7.13.3]
* OIS53_09640: TolC family protein [K12340]
* OIS53_12265: TolC family protein [K12340]

The pathway described above: Two-component system - Hymenobacter weizhouensis
KEGG pathway hyu02020
Class: Environmental Information Processing > Signal transduction

Two-component signal transduction systems enable bacteria to sense, respond, and adapt to changes in their environment or in their intracellular state. Each two-component system consists of a sensor protein-histidine kinase (HK) and a response regulator (RR). In the prototypical two-component pathway, the sensor HK phosphorylates its own conserved His residue in response to a signal(s) in the environment. Subsequently, the phosphoryl group of HK is transferred onto a specific Asp residue on the RR. The activated RR can then effect changes in cellular physiology, often by regulating gene expression. Two-component pathways thus often enable cells to sense and respond to stimuli by inducing changes in transcription.
